Phospholipid biosynthesis in Spongiibacter IMCC21906

Genome GCF_001010805.1 (Gammaproteobacteria); 8 of 8 orthologous groups present.

- PlsB, Glycerol-3-phosphate O-acyltransferase (COG2937; EC 2.3.1.15): IMCC21906_RS04900 (WP_052763371.1, 792 aa), IMCC21906_RS06835 (WP_047011541.1, 785 aa), IMCC21906_RS07600 (WP_082117402.1, 831 aa)
- PlsC, 1-acyl-sn-glycerol-3-phosphate acyltransferase (COG0204; EC 2.3.1.51): IMCC21906_RS02110 (WP_047010780.1, 241 aa), IMCC21906_RS04890 (WP_047013144.1, 478 aa), IMCC21906_RS05130 (WP_047011270.1, 384 aa), IMCC21906_RS05165 (WP_082117363.1, 214 aa), IMCC21906_RS06855 (WP_052763417.1, 484 aa), IMCC21906_RS12445 (WP_047012440.1, 198 aa), IMCC21906_RS15010 (WP_047012839.1, 486 aa)
- CdsA, CDP-diglyceride synthetase (COG0575; EC 2.7.7.41): IMCC21906_RS12980 (WP_047012520.1, 278 aa)
- Cls, Phosphatidylserine/phosphatidylglycerophosphate/cardiolipin synthase (COG1502; EC 2.7.8.8): IMCC21906_RS13725 (WP_047012639.1, 484 aa)
- Psd, Phosphatidylserine decarboxylase (COG0688; EC 4.1.1.65): IMCC21906_RS15205 (WP_047012870.1, 286 aa)
- PgsA, Phosphatidylglycerophosphate synthase (COG0558; EC 2.7.8.5): IMCC21906_RS10020 (WP_047012049.1, 186 aa)
- PgpA, Phosphatidylglycerophosphatase A (COG1267; EC 3.1.3.27): IMCC21906_RS03480 (WP_047011009.1, 158 aa)
- PgpB, Membrane-associated phospholipid phosphatase (COG0671; EC 3.1.3.27): IMCC21906_RS07640 (WP_047011673.1, 175 aa)
